acetyl-CoA biosynthesis III (from citrate)

Organism: Zea mays Oh7B
Source: MaizeGDB_E2P2_Oh7B E2P2 pathway table (computationally predicted pathway/genome database)

Reaction steps:
1. citrate + coenzyme A + ATP => oxaloacetate + acetyl-CoA + phosphate + ADP (EC 2.3.3.8; ATP-CITRATE-PRO-S--LYASE-RXN)
   enzyme: ATP citrate synthase, encoded by Zm00038ab083810, Zm00038ab132840, Zm00038ab139650, Zm00038ab167780, Zm00038ab206790, Zm00038ab307520, Zm00038ab348270, Zm00038ab349300, Zm00038ab350880

Genes (9): Zm00038ab083810, Zm00038ab132840, Zm00038ab139650, Zm00038ab167780, Zm00038ab206790, Zm00038ab307520, Zm00038ab348270, Zm00038ab349300, Zm00038ab350880

Identifier: PWY-5172
Pathway class: Acetyl-CoA Biosynthesis
Evidence in the reference record: computational

Summary (from the reference record of this pathway):
Acetyl-CoA is a central metabolite that plays important roles in many aspects of metabolism. In plants, like in animals, mitochondrial acetyl-CoA feeds into the TCA cycle for the generation of energy and reducing power. In the plastid, acetyl-CoA serves as a substrate for de novo fatty acid biosynthesis. In the plant cell cytosol, acetyl-CoA, its derivative malonyl-CoA to be precise, is a precursor for the synthesis of very long chain fatty acids and many secondary metabolites including flavonoids and terpenoids. The distinct pools of acetyl-CoA are generated via different biosynthetic routes in plants. The mitochondrial and plastid acetyl-CoA pools are derived from pyruvate by pyruvate dehydrogenase complex (see pathway pyruvate decarboxylation to acetyl CoA), whereas, the cytosolic pool is derived from citrate and ATP, catalyzed by ATP-citrate lyase. Besides plants, the pathway for acetyl-CoA biosynthesis from cirate, illustrated here, also occurs in vertebrates. In vertebrates, de novo fatty acid biosynthesis and cholesterol genesis are cytosolic processes. The acetyl-CoA synthesized from citrate in the cytosol feeds into these processes.
